Chromatin organisation > post-translational histone modification > histone lysine methylation > class-I histone methyltransferase activities > PRC2 histone methylation complex > associated protein factors > PRC2-VRN-interacting factor (VIN3/VEL)
Elaeis guineensis, MapMan bin assignment (PLAZA 5.0)

Identifier: 12.3.3.2.1.2.2
Parent bin: Chromatin organisation > post-translational histone modification > histone lysine methylation > class-I histone methyltransferase activities > PRC2 histone methylation complex > associated protein factors

Genes assigned to this bin (5):
- p5.00_sc00173_p0004
- p5.00_sc00019_p0159
- p5.00_sc00010_p0168
- p5.00_sc00002_p0315
- p5.00_sc00042_p0088
